A KEGG organism pathway
Organism: Manduca sexta (tobacco hornworm) (Eukaryotes > Animals > Insects > Lepidoptera)
The steps and any description are KEGG's general ones. This genome's genes are matched to them by orthology.

Interactions and regulation (reference wiring, genes placed by orthology):
  Key: -> activation, -| inhibition, => induced expression, =| repressed expression, --- binding, -+- dissociation, ..> indirect effect, -/- lost interaction, ... state change.
  115452019 [VAMP2]/115452908 [VAMP2]/119190147 [VAMP2] -> Syx1A/119192528 [STX1B_2_3]/115453991 [STX1B_2_3]
  Ykt6 -> the complex of Vti1a + Syx7
  Bet1 -> the complex of Sec22 + Membrin + Syx5
  Sec22 -> the complex of Sec20 + Use1 + Syx18

Genes:
  Syx1A (115445168): syntaxin-1A isoform X1 [K04560]
  119192528: syntaxin-1A-like [K08486]
  115453991: syntaxin-1A [K08486]
  Syx7 (115455752): syntaxin-7 [K08488]
  Syx16 (115456017): syntaxin-16 [K08489]
  Syx5 (115453917): syntaxin-5 [K08490]
  Syx17 (115454769): syntaxin-17 isoform X1 [K08491]
  Syx18 (115444803): syntaxin-18 [K08492]
  Vti1a (115452159): vesicle transport through interaction with t-SNAREs homolog 1A [K08493]
  115453136: Golgi SNAP receptor complex member 1 [K08495]
  119188791: LOW QUALITY PROTEIN: Golgi SNAP receptor complex member 1-like [K08495]
  Membrin (115448988): probable Golgi SNAP receptor complex member 2 [K08496]
  Sec20 (115445275): vesicle transport protein SEC20 [K08497]
  Syx6 (115448910): syntaxin-6 [K08498]
  Bet1 (115447882): BET1 homolog [K08504]
  Use1 (115444748): vesicle transport protein USE1 [K08507]
  Snap29 (115441330): synaptosomal-associated protein 29 [K08509]
  115452019: vesicle-associated membrane protein 2 [K13504]
  115452908: vesicle-associated membrane protein 2 [K13504]
  119190147: synaptobrevin-1-like [K13504]
  119191348: vesicle-associated membrane protein 7-like [K08515]
  Vamp7 (115451709): vesicle-associated membrane protein 7 isoform X1 [K08515]
  115451713: LOW QUALITY PROTEIN: vesicle-associated membrane protein 7 [K08515]
  Ykt6 (115442885): synaptobrevin homolog YKT6 [K08516]
  Sec22 (115448388): vesicle-trafficking protein SEC22b-B [K08517]

The pathway described above: SNARE interactions in vesicular transport - Manduca sexta (tobacco hornworm)
KEGG pathway msex04130
Class: Genetic Information Processing > Folding, sorting and degradation
